Protein translocation > nucleus > nucleocytoplasmic transport > nuclear pore complex (NPC) > inner ring > scaffold nucleoporin (CPR5)
Dioscorea dumetorum, MapMan bin assignment (PLAZA 5.0)

Identifier: 23.5.1.1.2.4
Parent bin: Protein translocation > nucleus > nucleocytoplasmic transport > nuclear pore complex (NPC) > inner ring

Genes assigned to this bin (2):
- DDU482G0073
- DDU012G0003
